Valine, leucine and isoleucine biosynthesis in Thalassoporum mexicanum PCC 7367
Subsystem of KBase model GCF_000317065.1, a genome-scale metabolic model of Thalassoporum mexicanum PCC 7367. It holds 8 reactions and 6 genes.
The model file names no subsystems; reactions are grouped by the subsystem or pathway that their identifiers have in BiGG, VMH, KEGG or MetaCyc, so a group may be only a fragment of its pathway.

reaction | equation | compartment | EC | gene rule | PMID
acetyl-CoA:3-methyl-2-oxobutanoate C-acetyltransferase (thioester-hydrolysing, carboxymethyl-forming) | H2O + Acetyl-CoA + 3-Methyl-2-oxobutanoate => CoA + H+ + 2-Isopropylmalate | cytosol | 2.3.3.13, 4.1.3.12 | PSE7367_RS00390 | -
2-Isopropylmalate hydro-lyase | 2-Isopropylmalate <=> H2O + 2-Isopropylmaleate | cytosol | 4.2.1.33 | PSE7367_RS12200 or PSE7367_RS02220 or (PSE7367_RS02220 and PSE7367_RS12200) | -
3-Isopropylmalate hydro-lyase | 3-Isopropylmalate <=> H2O + 2-Isopropylmaleate | cytosol | 4.2.1.33 | PSE7367_RS12200 or PSE7367_RS02220 or (PSE7367_RS02220 and PSE7367_RS12200) | -
(S)-2-Aceto-2-hydroxybutanoate:NADP+ oxidoreductase (isomerizing) | 2-Aceto-2-hydroxybutanoate <=> (R)-3-Hydroxy-3-methyl-2-oxopentanoate | cytosol | 1.1.1.86, 5.4.99.3 | PSE7367_RS05655 | -
(R)-2,3-Dihydroxy-3-methylpentanoate:NADP+ oxidoreductase (isomerizing) | NADP + 2,3-Dihydroxy-3-methylvalerate <=> NADPH + H+ + (R)-3-Hydroxy-3-methyl-2-oxopentanoate | cytosol | 1.1.1.86 | PSE7367_RS05655 | -
3-Isopropylmalate:NAD+ oxidoreductase | NAD + 3-Isopropylmalate <=> NADH + H+ + 2-isopropyl-3-oxosuccinate | cytosol | 1.1.1.85 | PSE7367_RS13750 | -
(R)-2,3-Dihydroxy-3-methylpentanoate hydro-lyase | 2,3-Dihydroxy-3-methylvalerate => H2O + 3MOP | cytosol | 4.2.1.9 | PSE7367_RS04575 | -
(R)-2,3-Dihydroxy-3-methylbutanoate:NADP+ oxidoreductase (isomerizing) | NADP + 2,3-Dihydroxy-isovalerate <=> NADPH + H+ + 2-Oxo-3-hydroxyisovalerate | cytosol | 1.1.1.86 | PSE7367_RS05655 | -

Genes: PSE7367_RS00390, PSE7367_RS05655, PSE7367_RS12200, PSE7367_RS02220, PSE7367_RS13750, PSE7367_RS04575